Organism: endosymbiont of Acanthamoeba UWC8, genome GCF_000730245.1 (Alphaproteobacteria); 6 of 9 orthologous groups of one pathway present.

- SecA, Preprotein translocase subunit SecA (COG0653): I862_RS01350 (WP_038538090.1, 890 aa), I862_RS07550 (WP_038540796.1, 2970 aa)
- SecB, Preprotein translocase subunit SecB (COG1952): I862_RS03335 (WP_038538947.1, 160 aa)
- SecY, Preprotein translocase subunit SecY (COG0201): I862_RS05835 (WP_038540001.1, 447 aa)
- Srp, Signal recognition particle GTPase Srp/Ffh (COG0541): I862_RS05400 (WP_038539766.1, 447 aa)
- FtsY, Signal recognition particle GTPase FtsY (COG0552): I862_RS02325 (WP_199398818.1, 212 aa), I862_RS08690 (WP_199398819.1, 81 aa)
- YidC, Membrane protein insertase Oxa1/YidC/SpoIIIJ (COG0706): I862_RS06630 (WP_038540344.1, 561 aa)
Not found in this genome: SecE (COG0690), SecG (COG1314), Oxa1 (COG1422)

Pathway or system: Sec pathway.
